Zymoseptoria_brevis_gca_000966595.ASM96659v1-M-810.5470989025156 (icakin/zt-temperature-prothioconazole): Fatty Acid Degradation
Organism: Zymoseptoria brevis
9 reactions and 7 genes.
The model file names no subsystems; reactions are grouped by the subsystem or pathway that their identifiers have in BiGG, VMH, KEGG or MetaCyc, so a group may be only a fragment of its pathway.

1. primary alcohol:NAD+ oxidoreductase (1.1.1.1)
   2-Methylbutanal + H+ + NADH(2-) ⇌ 2-methylbutan-1-ol + NAD(1-)  (cytosol)
   Genes: KJX93596 or KJX94940
   KEGG R00623

2. primary alcohol:NAD+ oxidoreductase (1.1.1.1)
   2-methylpropanal + H+ + NADH(2-) ⇌ isobutanol + NAD(1-)  (cytosol)
   Genes: KJX93596 or KJX94940
   KEGG R00623

3. primary alcohol:NAD+ oxidoreductase (1.1.1.1)
   2-Methylbutanal + H+ + NADPH(4-) → 2-methylbutan-1-ol + NADP(3-)  (cytosol)
   Genes: KJX93596 or KJX94940
   KEGG R00623

4. (S)-3-Hydroxybutanoyl-CoA:NAD+ oxidoreductase (1.1.1.35), EC 1.1.1.211, 2.3.1.16
   (R)-3-hydroxy-butanoyl-CoA + NAD(1-) → acetoacetyl-CoA(4-) + H+ + NADH(2-)  (peroxisome)
   Genes: KJY01581 or KJX97320 or KJX93363
   KEGG R01975

5. acetyl-CoA:acetyl-CoA C-acetyltransferase (2.3.1.9)
   2 acetyl-CoA(4-) ⇌ acetoacetyl-CoA(4-) + coenzyme A(4-)  (peroxisome)
   Genes: KJX96223
   KEGG R00238

6. decanoyl-CoA:electron-transfer flavoprotein 2.3-oxidoreductase (1.3.8.7|1.3.8.8)
   decanoyl-CoA + FAD(3-) + H+ → (2E)-decenoyl-CoA + FADH2(2-)  (mitochondrion)
   Genes: KJX99634
   KEGG R04754

7. lauroyl-CoA:electron-transfer flavoprotein 2.3-oxidoreductase (1.3.8.7|1.3.8.8)
   dodecanoyl-CoA + FAD(3-) → (2E)-dodecenoyl-CoA + FADH2(2-) + H+  (mitochondrion)
   Genes: KJX99634
   KEGG R03857

8. palmitoyl-CoA:electron-transfer flavoprotein 2.3-oxidoreductase (1.3.8.7|1.3.8.8|1.3.8.9)
   palmitoyl-CoA(4-) + FAD(3-) + H+ → (2E)-hexadecenoyl-CoA + FADH2(2-)  (mitochondrion)
   Genes: KJX99634
   KEGG R01279

9. acetyl-CoA:acetyl-CoA C-acetyltransferase (2.3.1.9)
   2 acetyl-CoA(4-) ⇌ acetoacetyl-CoA(4-) + coenzyme A(4-)  (cytosol)
   Genes: KJX96223
   KEGG R00238